Organism: Vanilla planifolia
Source: MapMan bin assignment (PLAZA 5.0)

Genes assigned to this bin (3):
- HPP92_003763
- HPP92_021472
- HPP92_021456

MapMan bin: RNA processing > pre-mRNA splicing > spliceosome-associated non-snRNP MOS4-associated complex (MAC) > associated components > component SYF2
Identifier: 16.2.5.2.7
Parent bin: RNA processing > pre-mRNA splicing > spliceosome-associated non-snRNP MOS4-associated complex (MAC) > associated components
